L-proline degradation

Organism: Panicum virgatum
Source: SwitchgrassCyc enzyme list, placed on PMN pathways by enzyme name (computationally predicted pathway/genome database)

Reactions in order:
1. an electron-transfer quinone + L-proline [in] => an electron-transfer quinol + H+ [in] + (S)-1-pyrroline-5-carboxylate [in] (EC 1.5.5.2; RXN-14903; location: inner membrane (sensu Gram-negative Bacteria))
   enzyme: proline dehydrogenase, encoded by Pavir.9KG317457, Pavir.9NG478700, Pavir.9NG478514
2. H+ + H2O + (S)-1-pyrroline-5-carboxylate <=> L-glutamate 5-semialdehyde (SPONTPRO-RXN; spontaneous)
3. L-glutamate 5-semialdehyde + H2O + NAD+ => L-glutamate + NADH + 2 H+ (EC 1.2.1.88; RXN-14116)
   enzyme: 1-pyrroline-5-carboxylate dehydrogenase, encoded by Pavir.3NG141357, Pavir.5NG597428, Pavir.3NG258054, Pavir.9KG117585, Pavir.3KG226751, Pavir.3KG321624, Pavir.5KG627200

Genes (10): Pavir.9KG317457, Pavir.9NG478700, Pavir.9NG478514, Pavir.3NG141357, Pavir.5NG597428, Pavir.3NG258054, Pavir.9KG117585, Pavir.3KG226751, Pavir.3KG321624, Pavir.5KG627200

Identifier: PROUT-PWY
Synonyms: L-proline utilization
Pathway class: L-proline Degradation
Evidence in the reference record: experimental

Summary (from the reference record of this pathway):
Like in other organisms, proline degradation in plants is catalyzed by sequential actions of two enzymes, proline dehydrogenase 1 and 1-pyrroline-5-carboxylate dehydrogenase. The cofactor of the former is unknown, whereas 1-pyrroline-5-carboxylate dehydrogenase uses both NAD+ and NADP+ as a cofactor, with a preference for NAD+. Both enzymes are localized in the mitochondria [PMID 12223682].
